Organism: Companilactobacillus heilongjiangensis. Proteins placed by automatic annotation (unreviewed entries).

Sub-pathway: IMP from 5-formamido-1-(5-phospho-D-ribosyl)imidazole-4-carboxamide
Step 1 of 1: IMP cyclohydrolase (EC 3.5.4.10); phosphoribosylaminoimidazolecarboxamide formyltransferase (EC 2.1.2.3). Genes: purH (JP39_06670, A0A0K2LCT7)
  IMP + H2O = 5-formamido-1-(5-phospho-D-ribosyl)imidazole-4-carboxamide [RHEA:18445]
  (6R)-10-formyltetrahydrofolate + 5-amino-1-(5-phospho-beta-D-ribosyl)imidazole-4-carboxamide = 5-formamido-1-(5-phospho-D-ribosyl)imidazole-4-carboxamide + (6S)-5,6,7,8-tetrahydrofolate [RHEA:22192]

Sub-pathway: N(1)-(5-phospho-D-ribosyl)glycinamide from 5-phospho-alpha-D-ribose 1-diphosphate
Step 1 of 2: amidophosphoribosyltransferase (EC 2.4.2.14). Genes: purF (JP39_06685, A0A0K2LD22)
  5-phospho-beta-D-ribosylamine + L-glutamate + diphosphate = 5-phospho-alpha-D-ribose 1-diphosphate + L-glutamine + H2O [RHEA:14905]
Step 2 of 2: phosphoribosylamine--glycine ligase (EC 6.3.4.13). Genes: purD (JP39_06665, A0A0K2LCP9)
  5-phospho-beta-D-ribosylamine + glycine + ATP = N(1)-(5-phospho-beta-D-ribosyl)glycinamide + ADP + phosphate + H(+) [RHEA:17453]

Sub-pathway: N(2)-formyl-N(1)-(5-phospho-D-ribosyl)glycinamide from N(1)-(5-phospho-D-ribosyl)glycinamide (10-formyl THF route)
Step 1 of 1: phosphoribosylglycinamide formyltransferase 1 (EC 2.1.2.2). Genes: purN (JP39_06675, A0A0K2LCQ2)
  N(1)-(5-phospho-beta-D-ribosyl)glycinamide + (6R)-10-formyltetrahydrofolate = N(2)-formyl-N(1)-(5-phospho-beta-D-ribosyl)glycinamide + (6S)-5,6,7,8-tetrahydrofolate + H(+) [RHEA:15053]

Sub-pathway: 5-amino-1-(5-phospho-D-ribosyl)imidazole from N(2)-formyl-N(1)-(5-phospho-D-ribosyl)glycinamide
Step 1 of 2: phosphoribosylformylglycinamidine synthase (EC 6.3.5.3). Genes: purL (JP39_06690, A0A0K2LCQ3), purS (JP39_06700, A0A0K2LCQ6)
  N(2)-formyl-N(1)-(5-phospho-beta-D-ribosyl)glycinamide + L-glutamine + ATP + H2O = 2-formamido-N(1)-(5-O-phospho-beta-D-ribosyl)acetamidine + L-glutamate + ADP + phosphate + H(+) [RHEA:17129]
Step 1 of 2: phosphoribosylformylglycinamidine synthase (EC 6.3.5.3); glutaminase (EC 3.5.1.2). Genes: purQ (JP39_06695, A0A0K2LCU2)
  N(2)-formyl-N(1)-(5-phospho-beta-D-ribosyl)glycinamide + L-glutamine + ATP + H2O = 2-formamido-N(1)-(5-O-phospho-beta-D-ribosyl)acetamidine + L-glutamate + ADP + phosphate + H(+) [RHEA:17129]
  L-glutamine + H2O = L-glutamate + NH4(+) [RHEA:15889]
Step 2 of 2: phosphoribosylformylglycinamidine cyclo-ligase (EC 6.3.3.1). Genes: purM (JP39_06680, A0A0K2LCQ4)
  2-formamido-N(1)-(5-O-phospho-beta-D-ribosyl)acetamidine + ATP = 5-amino-1-(5-phospho-beta-D-ribosyl)imidazole + ADP + phosphate + H(+) [RHEA:23032]

Sub-pathway: 5-amino-1-(5-phospho-D-ribosyl)imidazole-4-carboxylate from 5-amino-1-(5-phospho-D-ribosyl)imidazole (N5-CAIR route)
Step 1 of 2: 5-(carboxyamino)imidazole ribonucleotide synthase (EC 6.3.4.18). Genes: purK (JP39_06710, A0A0K2LD27)
  5-amino-1-(5-phospho-beta-D-ribosyl)imidazole + hydrogencarbonate + ATP = 5-carboxyamino-1-(5-phospho-D-ribosyl)imidazole + ADP + phosphate + 2 H(+) [RHEA:19317]
Step 2 of 2: 5-(carboxyamino)imidazole ribonucleotide mutase (EC 5.4.99.18). Genes: purE (JP39_06715, A0A0K2LCQ8)
  5-carboxyamino-1-(5-phospho-D-ribosyl)imidazole + H(+) = 5-amino-1-(5-phospho-D-ribosyl)imidazole-4-carboxylate [RHEA:13193]

Sub-pathway: 5-amino-1-(5-phospho-D-ribosyl)imidazole-4-carboxamide from 5-amino-1-(5-phospho-D-ribosyl)imidazole-4-carboxylate
Step 1 of 2: phosphoribosylaminoimidazolesuccinocarboxamide synthase (EC 6.3.2.6). Genes: purC (JP39_06705, A0A0K2LCQ7)
  5-amino-1-(5-phospho-D-ribosyl)imidazole-4-carboxylate + L-aspartate + ATP = (2S)-2-[5-amino-1-(5-phospho-beta-D-ribosyl)imidazole-4-carboxamido]succinate + ADP + phosphate + 2 H(+) [RHEA:22628]
Step 2 of 2: adenylosuccinate lyase (EC 4.3.2.2). Genes: JP39_08970 (A0A0K2LDU7)
  (2S)-2-[5-amino-1-(5-phospho-beta-D-ribosyl)imidazole-4-carboxamido]succinate = 5-amino-1-(5-phospho-beta-D-ribosyl)imidazole-4-carboxamide + fumarate [RHEA:23920]
  N(6)-(1,2-dicarboxyethyl)-AMP = fumarate + AMP [RHEA:16853]

Pathway: IMP biosynthesis via de novo pathway (purine metabolism) in Companilactobacillus heilongjiangensis.
